iMK735 (YeastsModels): Pentose Phosphate Pathway
Organism: Yarrowia lipolytica CLIB122
13 reactions and 12 genes.

- ATP + Deoxyribose => 2 Deoxy D ribose 5 phosphate + ADP + H in the cytosol. Deoxyribokinase (EC 2.7.1.15), encoded by YALI0B14927g.
- D Glucose 6 phosphate + NADP+ => 6 phospho D glucono 1 5 lactone + H + Nicotinamide adenine dinucleotide phosphate reduced in the endoplasmic_Reticulum. glucose 6 phosphate dehydrogenase endoplasmic reticulum (EC 1.1.1.363, 1.1.1.49), no gene assigned.
- D Glucose 1 phosphate <=> D Glucose 6 phosphate in the cytosol. phosphoglucomutase (EC 5.4.2.2), encoded by (YALI0E02090g) or (YALI0E02244g).
- D Glucose 6 phosphate + NADP+ => 6 phospho D glucono 1 5 lactone + H + Nicotinamide adenine dinucleotide phosphate reduced in the cytosol. glucose 6 phosphate dehydrogenase (EC 1.1.1.49), encoded by YALI0E22649g.
- 6 phospho D glucono 1 5 lactone + H2O => 6 Phospho D gluconate + H in the cytosol. 6 phosphogluconolactonase (EC 3.1.1.31), encoded by (YALI0C19085g) or (YALI0E11671g).
- 6 Phospho D gluconate + NADP+ => CO2 + Nicotinamide adenine dinucleotide phosphate reduced + D Ribulose 5 phosphate in the cytosol. phosphogluconate dehydrogenase (EC 1.1.1.44), encoded by YALI0B15598g.
- D Ribulose 5 phosphate <=> D Xylulose 5 phosphate in the cytosol. ribulose 5 phosphate 3 epimerase (EC 5.1.3.1), encoded by YALI0C11880g.
- alpha D Ribose 5 phosphate + D Xylulose 5 phosphate <=> Glyceraldehyde 3 phosphate + Sedoheptulose 7 phosphate in the cytosol. transketolase (EC 2.2.1.1), encoded by YALI0E06479g.
- Glyceraldehyde 3 phosphate + Sedoheptulose 7 phosphate <=> D Erythrose 4 phosphate + D Fructose 6 phosphate in the cytosol. transaldolase (EC 2.2.1.2), encoded by YALI0F15587g.
- D Erythrose 4 phosphate + D Xylulose 5 phosphate <=> D Fructose 6 phosphate + Glyceraldehyde 3 phosphate in the cytosol. transketolase (EC 2.2.1.1), encoded by YALI0E06479g.
- alpha D Ribose 5 phosphate <=> D Ribulose 5 phosphate in the cytosol. ribose 5 phosphate isomerase (EC 5.3.1.6), encoded by (YALI0B06941g) or (YALI0F01628g).
- alpha D Ribose 1 phosphate <=> alpha D Ribose 5 phosphate in the cytosol. phosphopentomutase (EC 5.4.2.7), encoded by YALI0E02090g.
- ATP + D Ribose => ADP + H + alpha D Ribose 5 phosphate in the cytosol. ribokinase (EC 2.7.1.15), encoded by YALI0B14927g.

Genes: YALI0B14927g, YALI0E22649g, YALI0B15598g, YALI0C19085g, YALI0E11671g, YALI0E02090g, YALI0E02244g, YALI0C11880g, YALI0B06941g, YALI0F01628g, YALI0F15587g, YALI0E06479g